Organism: Marinobacter lipolyticus SM19. Proteins placed by automatic annotation (unreviewed entries).

Sub-pathway: acetyl-CoA from acetate
Step 1 of 2: acetate kinase (EC 2.7.2.1). Genes: ackA (MARLIPOL_06444, R8B1A1)
  acetate + ATP = acetyl phosphate + ADP [RHEA:11352]
Step 2 of 2: phosphate acetyltransferase (EC 2.3.1.8). Genes: MARLIPOL_06439 (R8B1C9)
  acetyl-CoA + phosphate = acetyl phosphate + CoA [RHEA:19521]

Pathway: acetyl-CoA biosynthesis (metabolic intermediate biosynthesis) in Marinobacter lipolyticus SM19.
